# Base excision repair - Roseivirga spongicola
KEGG pathway rsr03410
Organism: Roseivirga spongicola (Prokaryotes > Bacteria > Bacteroidota > Roseivirga)
Projected from a reference pathway through KEGG orthologs, so not all of it need apply to this organism.
Class: Genetic Information Processing > Replication and repair

Base excision repair (BER) is the predominant DNA damage repair pathway for the processing of small base lesions, derived from oxidation and alkylation damages. BER is normally defined as DNA repair initiated by lesion-specific DNA glycosylases and completed by either of the two sub-pathways: short-patch BER where only one nucleotide is replaced and long-patch BER where 2-13 nucleotides are replaced. Each sub-pathway of BER relies on the formation of protein complexes that assemble at the site of the DNA lesion and facilitate repair in a coordinated fashion. This process of complex formation appears to provide an increase in specificity and efficiency to the BER pathway, thereby facilitating the maintenance of genome integrity by preventing the accumulation of highly toxic repair intermediates.

Genes
nth (T7867_04780): endonuclease III [K10773; EC 3.2.2.-, 4.2.99.18]
ung (T7867_18815): uracil-DNA glycosylase [K03648; EC 3.2.2.27]
mutY (T7867_04745): A/G-specific adenine glycosylase [K03575; EC 3.2.2.31]
T7867_15680: DNA-3-methyladenine glycosylase [K03652; EC 3.2.2.21]
T7867_18850: DNA glycosylase [K01247; EC 3.2.2.21]
T7867_06275: DNA-3-methyladenine glycosylase I [K01246; EC 3.2.2.20]
T7867_06370: exodeoxyribonuclease III [K01142; EC 3.1.11.2]
polA (T7867_04805): DNA polymerase I [K02335; EC 2.7.7.7]
recJ (T7867_06060): single-stranded-DNA-specific exonuclease RecJ [K07462; EC 3.1.-.-]
ligA (T7867_12820): NAD-dependent DNA ligase LigA [K01972; EC 6.5.1.2]
